A KEGG organism pathway
Organism: Agelaius tricolor (tricolored blackbird) (Eukaryotes > Animals > Birds > Passeriformes)
Projected from a reference pathway through KEGG orthologs, so not all of it need apply to this organism.
Only part of this genome's gene assignments is listed here.

Interactions and regulation (reference wiring, genes placed by orthology)
- PEX1 is linked to PEX6 (relation type not given).
- PEX6 is linked to PEX26 (relation type not given).
- PEX7 is linked to PEX5/PEX5L (relation type not given).
- PEX5/PEX5L is linked to PEX14 (relation type not given).
- PEX13 is linked to PEX14 (relation type not given).

Genes
- IDH1 (139593630): isocitrate dehydrogenase [K00031; EC 1.1.1.42]
- IDH2 (139596662): isocitrate dehydrogenase [K00031; EC 1.1.1.42]
- XDH (139587317): xanthine dehydrogenase/oxidase [K00106; EC 1.17.1.4, 1.17.3.2]
- ACOX3 (139599823): acyl-CoA oxidase [K00232; EC 1.3.3.6]
- ACOX1 (139602780): acyl-CoA oxidase [K00232; EC 1.3.3.6]
- DDO (139595424): D-aspartate oxidase [K00272; EC 1.4.3.1]
- DAO (139598617): D-amino-acid oxidase [K00273; EC 1.4.3.3]
- PIPOX (139600220): sarcosine oxidase / L-pipecolate oxidase [K00306; EC 1.5.3.1, 1.5.3.7]
- PAOX (139595419): N1-acetylpolyamine oxidase [K00308; EC 1.5.3.13]
- PHYH (139588551): phytanoyl-CoA hydroxylase [K00477; EC 1.14.11.18]
- 139586254: carnitine O-acetyltransferase [K00624; EC 2.3.1.7]
- CRAT (139603343): carnitine O-acetyltransferase [K00624; EC 2.3.1.7]
- GNPAT (139592062): glyceronephosphate O-acyltransferase [K00649; EC 2.3.1.42]
- 139590530: bile acid-CoA:amino acid N-acyltransferase [K00659; EC 2.3.1.65, 3.1.2.27, 3.1.2.2]
- AGPS (139593652): alkyldihydroxyacetonephosphate synthase [K00803; EC 2.5.1.26]
- AGXT (139594671): alanine-glyoxylate transaminase / serine-glyoxylate transaminase / serine-pyruvate transaminase [K00830; EC 2.6.1.44, 2.6.1.45, 2.6.1.51]
- MVK (139598624): mevalonate kinase [K00869; EC 2.7.1.36]
- MLYCD (139596450): malonyl-CoA decarboxylase [K01578; EC 4.1.1.9]
- HMGCLL1 (139597400): hydroxymethylglutaryl-CoA lyase [K01640; EC 4.1.3.4]
- HMGCL (139602919): hydroxymethylglutaryl-CoA lyase [K01640; EC 4.1.3.4]
- AMACR (139589284): alpha-methylacyl-CoA racemase [K01796; EC 5.1.99.4]
- ACSL1 (139592392): long-chain-fatty-acid---CoA ligase [K01897; EC 6.2.1.3]
- ACSL3 (139594879): long-chain-fatty-acid---CoA ligase [K01897; EC 6.2.1.3]
- ACSL4 (139597301): long-chain-fatty-acid---CoA ligase [K01897; EC 6.2.1.3]
- ACSL6 (139597651): long-chain-fatty-acid---CoA ligase [K01897; EC 6.2.1.3]
- ACSL5 (139599188): long-chain-fatty-acid---CoA ligase [K01897; EC 6.2.1.3]
- NUDT13 (139595396): NAD+ diphosphatase [K03426; EC 3.6.1.22]
- NUDT12 (139600511): NAD+ diphosphatase [K03426; EC 3.6.1.22]
- CAT (139590589): catalase [K03781; EC 1.11.1.6]
- SOD2 (139594189): superoxide dismutase, Fe-Mn family [K04564; EC 1.15.1.1]
- SOD1 (139585294): superoxide dismutase, Cu-Zn family [K04565; EC 1.15.1.1]
- ABCD2 (139588470): ATP-binding cassette, subfamily D (ALD), member 2 [K05676; EC 7.6.2.4]
- ABCD3 (139594314): ATP-binding cassette, subfamily D (ALD), member 3 [K05677; EC 7.6.2.4]
- ABCD4 (139589932): ATP-binding cassette, subfamily D (ALD), member 4 [K05678; EC 7.6.2.8]
- CROT (139590939): carnitine O-octanoyltransferase [K05940; EC 2.3.1.137]
- PEX2 (139587243): peroxin-2 [K06664; EC 2.3.2.27, 2.3.2.36]
- ACAA1 (139590785): acetyl-CoA acyltransferase 1 [K07513; EC 2.3.1.16]
- EHHADH (139594834): enoyl-CoA hydratase / 3-hydroxyacyl-CoA dehydrogenase / 3,2-trans-enoyl-CoA isomerase [K07514; EC 4.2.1.17, 1.1.1.35, 5.3.3.8]
- PECR (139593817): peroxisomal trans-2-enoyl-CoA reductase [K07753; EC 1.3.1.38]
- EPHX2 (139584837): soluble epoxide hydrolase / lipid-phosphate phosphatase [K08726; EC 3.3.2.10, 3.1.3.76]
- SLC27A5 (139585576): solute carrier family 27 (fatty acid transporter), member 2 [K08746; EC 6.2.1.-, 6.2.1.3]
- SCP2 (139594520): sterol carrier protein 2 [K08764; EC 2.3.1.176]
- ACOX2 (139595805): 3alpha,7alpha,12alpha-trihydroxy-5beta-cholestanoyl-CoA 24-hydroxylase [K10214; EC 1.17.99.3]
- 139586663: dehydrogenase/reductase SDR family member 4 [K11147; EC 1.1.-.-]
- HAO2 (139593186): (S)-2-hydroxy-acid oxidase [K11517; EC 1.1.3.15]
- HAO1 (139596345): (S)-2-hydroxy-acid oxidase [K11517; EC 1.1.3.15]
- ACOT8 (139599408): acyl-CoA thioesterase 8 [K11992; EC 3.1.2.27]
- HACL1 (139591096): 2-hydroxyacyl-CoA lyase [K12261; EC 4.1.2.63]
- HSD17B4 (139588771): (3R)-3-hydroxyacyl-CoA dehydrogenase / 3a,7a,12a-trihydroxy-5b-cholest-24-enoyl-CoA hydratase / enoyl-CoA hydratase 2 [K12405; EC 1.1.1.-, 4.2.1.107, 4.2.1.119]
- DECR2 (139598298): 2,4-dienoyl-CoA reductase [(3E)-enoyl-CoA-producing], peroxisomal [K13237; EC 1.3.1.124]
- NOS2 (139600192): nitric-oxide synthase, inducible [K13241; EC 1.14.13.39]
- PMVK (139605382): phosphomevalonate kinase [K13273; EC 2.7.4.2]
- PRDX1 (139594463): peroxiredoxin 1 [K13279; EC 1.11.1.24]
- GSTK1 (139592815): glutathione S-transferase kappa 1 [K13299; EC 2.5.1.18]
- PEX16 (139590172): peroxin-16 [K13335]
- PEX3 (139593469): peroxin-3 [K13336]
- PEX19 (139585020): peroxin-19 [K13337]
- PEX1 (139590970): peroxin-1 [K13338; EC 3.6.4.-]
- PEX6 (139586223): peroxin-6 [K13339; EC 3.6.4.-]
- PEX26 (139587702): peroxin-26 [K13340]
- PEX7 (139593072): peroxin-7 [K13341]
- PEX5 (139592808): peroxin-5 [K13342]
- PEX5L (139595085): peroxin-5 [K13342]
- PEX14 (139600592): peroxin-14 [K13343]
- PEX13 (139598145): peroxin-13 [K13344]
- PEX12 (139600077): peroxin-12 [K13345]
- PEX10 (139600689): peroxin-10 [K13346; EC 2.3.2.27]
- MPV17 (139584895): protein Mpv17 [K13348]
- MPV17L2 (139602192): protein Mpv17 [K13348]
- MPV17L (139598168): Mpv17-like protein [K13349]
- PXMP4 (139599382): peroxisomal membrane protein 4 [K13350]
- PEX11B (139584933): peroxin-11B [K13352]
- PEX11G (139602340): peroxin-11C [K13353]
- SLC25A17 (139588055): solute carrier family 25 (peroxisomal adenine nucleotide transporter), member 17 [K13354]
- NUDT19 (139596216): acyl-coenzyme A diphosphatase NUDT19, mitochondrial [K13355; EC 3.6.1.77]
- 139585340: alcohol-forming fatty acyl-CoA reductase [K13356; EC 1.2.1.84]
- FAR1 (139604215): alcohol-forming fatty acyl-CoA reductase [K13356; EC 1.2.1.84]
- NUDT7 (139596209): peroxisomal coenzyme A diphosphatase NUDT7 [K17879; EC 3.6.1.77]

This pathway is Peroxisome - Agelaius tricolor (tricolored blackbird).
KEGG pathway atrc04146
Class: Cellular Processes > Transport and catabolism
